SELENOI
Organism: Homo sapiens
Evidence: text mining, prediction, high-throughput screens or automatic expansion of pathway diagrams; not curated as such by hand
Identifier: Q9C0D9
Protein name: Ethanolaminephosphotransferase 1

Text-mined or predicted regulation:
Transcription factors without a cited paper, each regulates transcription of SELENOI: CEBPA, CTCF, E2F4, ETS1, FOS, FOXA1, GATA3, HNF4A, TFAP2C [PAZAR, DoRothEA confidence D]; EBF1, NRF1, SP1, SREBF2 [ENCODE-proximal]; NR2C2 [JASPAR, ReMap, DoRothEA confidence C]; SREBF1 [ReMap, DoRothEA confidence D]